AGORA2 Lagierella massiliensis CSUR P2012: Aminosugar metabolism
Organism: Lagierella massiliensis CSUR P2012
9 reactions and 6 genes.
Reactions are grouped by the subsystem they have in other AGORA2 strains.

reaction | equation | compartment | EC | gene rule | PMID
Glucosamine-6-Phosphate Deaminase | D-Glucosamine 6-phosphate + H2O => D-Fructose 6-phosphate + Ammonium | cytoplasm | 3.5.99.6 | BN2746_RS07870 | -
UDP-N-Acetylglucosamine Diphosphorylase | N-Acetyl-D-glucosamine 1-phosphate + H+ + UTP => Diphosphate + UDP-N-acetyl-alpha-D-glucosamine(2-) | cytoplasm | 2.7.7.23 | BN2746_RS01185 and BN2746_RS01185 | -
UDP-N-acetylglucosamine 2-epimerase | UDP-N-acetyl-alpha-D-glucosamine(2-) <=> UDP-N-acetyl-D-mannosamine | cytoplasm | 5.1.3.14 | BN2746_RS04280 | -
beta-1,4-N-acetylmannosaminyltransferase | UDP-N-acetyl-D-mannosamine + Undecaprenyl diphospho N-acetyl-glucosamine <=> N-Acetyl-beta-D-mannosaminyl-1,4-N-acetyl-D- glucosaminyldiphosphoundecaprenol + H+ + UDP | cytoplasm | 2.4.1.187 | - | -
UDP-N-acetyl-D-mannosamine oxidoreductase | H2O + 2 NAD+ + UDP-N-acetyl-D-mannosamine => 3 H+ + 2 NADH + UDP-N-acetyl-D-mannosaminouronate | cytoplasm | 1.1.1.336 | BN2746_RS04275 | -
UDP-N-acetyl-D-glucosamine 2-epimerase (Hydrolysis) | H2O + UDP-N-acetyl-alpha-D-glucosamine(2-) <=> N-acetyl-D-mannosamine + H+ + UDP | cytoplasm | 3.2.1.183, 5.1.3.14, 5.1.3.7 | BN2746_RS04280 | -
UDP-N-Acetylglucosamine 4-Epimerase | UDP-N-acetyl-alpha-D-glucosamine(2-) <=> UDP-N-acetyl-D-galactosamine(2-) | cytoplasm | 5.1.3.7 | - | -
UDP-N-acetylglucosamine acyltransferase | (R)-3-Hydroxytetradecanoyl-[acyl-carrier protein] + UDP-N-acetyl-alpha-D-glucosamine(2-) <=> acyl carrier protein + UDP-3-O-(3-hydroxytetradecanoyl)-N-acetylglucosamine | cytoplasm | 2.3.1.129 | BN2746_RS08070 | -
UDP-N-acetylglucosamine 1-carboxyvinyltransferase (EC 2.5.1.7) | Phosphoenolpyruvate + UDP-N-acetyl-alpha-D-glucosamine(2-) <=> phosphate + UDP-N-acetyl-3-O-(1-carboxyvinyl)-D-glucosamine | cytoplasm | 2.5.1.7 | BN2746_RS03700 | -

Genes: BN2746_RS07870, BN2746_RS04275, BN2746_RS04280, BN2746_RS08070, BN2746_RS03700, BN2746_RS01185